One subsystem of EMBL GEMs Microbulbifer yueqingensis CGMCC 1 10658, a genome-scale metabolic model of Microbulbifer yueqingensis CGMCC 1 10658: 28 reactions and 15 genes.
The model file names no subsystems; reactions are grouped by the subsystem or pathway that their identifiers have in BiGG, VMH, KEGG or MetaCyc, so a group may be only a fragment of its pathway.

1. 3,4DHBZt2
   3,4-Dihydroxybenzoate [extracellular space] <=> 3,4-Dihydroxybenzoate [periplasm]
   Genes: WP_091516047.1

2. 3-methylbutanoic acid transport via diffusion (extracellular to periplasm)
   3-Methylbutanoic acid [extracellular space] <=> 3-Methylbutanoic acid [periplasm]
   Genes: WP_091508237.1 or WP_091510830.1

3. 3OXOADPt LPAREN ex RPAREN
   3-Oxoadipate [extracellular space] <=> 3-Oxoadipate [periplasm]

4. 4-hydroxybenzaldehyde transport via diffusion (extracellular to periplasm)
   4-Hydroxybenzaldehyde [extracellular space] <=> 4-Hydroxybenzaldehyde [periplasm]
   Genes: WP_091508237.1 or WP_091510830.1

5. Adenosine transport via diffusion (extracellular to periplasm)
   Adenosine [extracellular space] <=> Adenosine [periplasm]
   Genes: WP_091515841.1

6. Butanol transport via diffusion (extracellular to periplasm)
   Butanol [extracellular space] <=> Butanol [periplasm]
   Genes: WP_091508237.1 or WP_091510830.1

7. Benzaldehyde transport via diffusion (Extra-organism to periplasm)
   Benzaldehyde [periplasm] <=> Benzaldehyde [extracellular space]
   Genes: WP_091508237.1 or WP_091510830.1

8. CHOLS LPAREN ex RPAREN
   Choline sulfate [extracellular space] <=> Choline sulfate [periplasm]
   Genes: WP_091506739.1

9. Fatty acid (dodecanoate) transport via facilitated irreversible diffusion (extracellular to periplasm)
   Dodecanoate (n-C12:0) [extracellular space] => Dodecanoate (n-C12:0) [periplasm]
   Genes: WP_091516082.1

10. Fe-enterobactin transport via ton system (extracellular)
   Fe-enterobactin [extracellular space] + H+ [periplasm] => H+ [cytosol] + Fe-enterobactin [periplasm]
   Genes: WP_091508248.1 and WP_091508251.1 and WP_091510713.1

11. Hexadecanoate transport via facilitated irreversible diffusion (extracellular to periplasm)
   Hexadecanoate (n-C16:0) [extracellular space] => Hexadecanoate (n-C16:0) [periplasm]
   Genes: WP_091516082.1

12. Hexadecenoate transport via facilitated irreversible diffusion (extracellular to periplasm)
   Hexadecenoate (n-C16:1) [extracellular space] => Hexadecenoate (n-C16:1) [periplasm]
   Genes: WP_091516082.1

13. 4-hydroxyphenylacetate transport via diffusion (extracellular to periplasm)
   4-Hydroxyphenylacetate [extracellular space] <=> 4-Hydroxyphenylacetate [periplasm]

14. Inosine transport via diffusion (extracellular to periplasm)
   Inosine [extracellular space] <=> Inosine [periplasm]
   Genes: WP_091515841.1

15. KDO(2)-lipid IV A transport via vector (periplasm to extracellular)
   KDO(2)-lipid IV(A) [periplasm] => KDO(2)-lipid IV(A) [extracellular space]

16. Octadecanoate transport via facilitated irreversible diffusion (extracellular to periplasm)
   Octadecanoate (n-C18:0) [extracellular space] => Octadecanoate (n-C18:0) [periplasm]
   Genes: WP_091516082.1

17. Octadecenoate (n-C18:1) transport via facilitated irreversible diffusion (extracellular to periplasm)
   Octadecenoate (n-C18:1) [extracellular space] => Octadecenoate (n-C18:1) [periplasm]
   Genes: WP_091516082.1

18. Oxalate:Formate antiporter (extracellular to periplasm)
   Oxalate [extracellular space] <=> Oxalate [periplasm]
   Genes: WP_091508237.1 or WP_091510830.1

19. Propanol transport via diffusion (extracellular to periplasm)
   1-Propanol [extracellular space] <=> 1-Propanol [periplasm]
   Genes: WP_091508237.1 or WP_091510830.1

20. Salmochelin S4 Fe III transport via ton system extracellular
   H+ [periplasm] + Salmochelin-S4-Fe-III [extracellular space] => H+ [cytosol] + Salmochelin-S4-Fe-III [periplasm]
   Genes: (WP_091508092.1 and WP_091508248.1 and WP_091508251.1 and WP_091510713.1) or (WP_091508097.1 and WP_091508248.1 and WP_091508251.1 and WP_091510713.1) or (WP_091508248.1 and WP_091508251.1 and WP_091510713.1 and WP_091511962.1)

21. Toluene  outer membrane porin transport
   Toluene [extracellular space] <=> Toluene [periplasm]
   Genes: WP_091508237.1 or WP_091510830.1

22. Tetradecanoate transport via facilitated irreversible diffusion (extracellular to periplasm)
   Tetradecanoate (n-C14:0) [extracellular space] => Tetradecanoate (n-C14:0) [periplasm]
   Genes: WP_091516082.1

23. Tetradecenoate transport via facilitated irreversible diffusion (extracellular to periplasm)
   Tetradecenoate (n-C14:1) [extracellular space] => Tetradecenoate (n-C14:1) [periplasm]
   Genes: WP_091516082.1

24. Uridine transport via diffusion (extracellular to periplasm)
   Uridine [extracellular space] <=> Uridine [periplasm]
   Genes: WP_091515841.1

25. Novobiocin transport via diffusion (extracellular to periplasm)
   Novobiocin [extracellular space] <=> Novobiocin [periplasm]
   Genes: none (spontaneous)

26. Novobiocin transport via TolC system
   H+ [periplasm] + Novobiocin [periplasm] => H+ [cytosol] + Novobiocin [extracellular space]
   Genes: WP_091510671.1 and WP_091512113.1 and WP_091512116.1

27. Rifampin transport via diffusion (extracellular to periplasm)
   Rifampin [extracellular space] <=> Rifampin [periplasm]
   Genes: none (spontaneous)

28. Rifampin transport via TolC system
   H+ [periplasm] + Rifampin [periplasm] => H+ [cytosol] + Rifampin [extracellular space]
   Genes: WP_091510671.1 and WP_091512113.1 and WP_091512116.1

Subsystem: Transport, Outer Membrane